MapMan bin: Multi-process regulation > pyrophosphate homeostasis > plastidial pyrophosphatase
Species: Schrenkiella parvula
Database: MapMan bin assignment (PLAZA 5.0)
Identifier: 27.6.2
Parent bin: Multi-process regulation > pyrophosphate homeostasis

Genes assigned to this bin (1):
- Sp6g33730
